A KEGG organism pathway
Organism: Planococcus rifietoensis (Prokaryotes > Bacteria > Bacilli > Planococcus)
Genes are placed on KEGG's reference pathway by orthology. The organism may not use every step.

## Reaction sequence 1
Step 1: Pyruvate + Thiamin diphosphate => 2-(alpha-Hydroxyethyl)thiamine diphosphate. Pyruvate + Thiamin diphosphate <=> 2-(alpha-Hydroxyethyl)thiamine diphosphate + CO2 (R00014, EC 1.2.4.1). Catalysed by pyruvate dehydrogenase E1 component subunit alpha: AUC31_16730; pyruvate dehydrogenase E1 component subunit beta: AUC31_16735.
Step 2: 2-(alpha-Hydroxyethyl)thiamine diphosphate + Enzyme N6-(lipoyl)lysine <=> [Dihydrolipoyllysine-residue acetyltransferase] S-acetyldihydrolipoyllysine + Thiamin diphosphate (R03270, EC 1.2.4.1). Catalysed by pyruvate dehydrogenase E1 component subunit alpha: AUC31_16730; pyruvate dehydrogenase E1 component subunit beta: AUC31_16735.
Step 3: [Dihydrolipoyllysine-residue acetyltransferase] S-acetyldihydrolipoyllysine => Acetyl-CoA + Enzyme N6-(dihydrolipoyl)lysine. Acetyl-CoA + Enzyme N6-(dihydrolipoyl)lysine <=> CoA + [Dihydrolipoyllysine-residue acetyltransferase] S-acetyldihydrolipoyllysine (R02569, EC 2.3.1.12). Catalysed by pyruvate dehydrogenase E2 component (dihydrolipoyllysine-residue acetyltransferase): AUC31_02115, AUC31_16740.
* Alternative to steps 1-3: Pyruvate => Acetyl-CoA. Pyruvate + CoA + NAD+ <=> Acetyl-CoA + CO2 + NADH + H+ (R00209, EC 1.2.1.104). Catalysed by pyruvate dehydrogenase E1 component subunit alpha: AUC31_16730; pyruvate dehydrogenase E1 component subunit beta: AUC31_16735; dihydrolipoyl dehydrogenase: AUC31_02110, AUC31_02275, AUC31_16745; pyruvate dehydrogenase E2 component (dihydrolipoyllysine-residue acetyltransferase): AUC31_02115, AUC31_16740.
Step 4: Enzyme N6-(dihydrolipoyl)lysine <=> Enzyme N6-(lipoyl)lysine. Enzyme N6-(dihydrolipoyl)lysine + NAD+ <=> Enzyme N6-(lipoyl)lysine + NADH + H+ (R07618, EC 1.8.1.4). Catalysed by dihydrolipoyl dehydrogenase: AUC31_02110, AUC31_02275, AUC31_16745.

## Reaction sequence 2
Step 1: Glycine + Lipoylprotein <=> [Protein]-S8-aminomethyldihydrolipoyllysine + CO2 (R03425, EC 1.4.4.2). Catalysed by glycine cleavage system P protein (glycine dehydrogenase) subunit 1: AUC31_02405; glycine cleavage system P protein (glycine dehydrogenase) subunit 2: AUC31_02400.
Step 2: [Protein]-S8-aminomethyldihydrolipoyllysine + Tetrahydrofolate <=> Dihydrolipoylprotein + 5,10-Methylenetetrahydrofolate + Ammonia (R04125, EC 2.1.2.10). Catalysed by glycine cleavage system T protein (aminomethyltransferase): AUC31_02410.
Step 3: Dihydrolipoylprotein <=> Lipoylprotein. Dihydrolipoylprotein + NAD+ <=> Lipoylprotein + NADH + H+ (R03815, EC 1.8.1.4). Catalysed by dihydrolipoyl dehydrogenase: AUC31_02110, AUC31_02275, AUC31_16745.
Step 4: From the substrate of step 2: Glycine + Tetrahydrofolate => Ammonia + 5,10-Methylenetetrahydrofolate. Glycine + Tetrahydrofolate + NAD+ <=> 5,10-Methylenetetrahydrofolate + Ammonia + CO2 + NADH + H+ (R01221, EC 1.4.1.27). Catalysed by glycine cleavage system P protein (glycine dehydrogenase) subunit 1: AUC31_02405; glycine cleavage system P protein (glycine dehydrogenase) subunit 2: AUC31_02400; dihydrolipoyl dehydrogenase: AUC31_02110, AUC31_02275, AUC31_16745; glycine cleavage system T protein (aminomethyltransferase): AUC31_02410; glycine cleavage system H protein: AUC31_04325.

## Reaction sequence 3
Step 1: Octanoyl-[acp] => [Glycine cleavage system H]-N6-octanoyl-L-lysine. Octanoyl-[acp] + Glycine cleavage system H <=> [Glycine cleavage system H]-N6-octanoyl-L-lysine + Acyl-carrier protein (R12428, EC 2.3.1.181). Catalysed by lipoyl(octanoyl) transferase: AUC31_13440.
Step 2: [Glycine cleavage system H]-N6-octanoyl-L-lysine => Dihydrolipoylprotein. [Glycine cleavage system H]-N6-octanoyl-L-lysine + [Fe-S] cluster scaffold protein carrying a [4Fe-4S]2+ cluster + 2 S-Adenosyl-L-methionine + 2 Reduced [2Fe-2S] ferredoxin + 8 H+ <=> Dihydrolipoylprotein + [Fe-S] cluster scaffold protein + 2 Hydrogen sulfide + 4 Fe2+ + 2 L-Methionine + 2 5'-Deoxyadenosine + 2 Oxidized [2Fe-2S] ferredoxin (R12424, EC 2.8.1.8). Catalysed by lipoyl synthase: AUC31_13445.
Step 3: Dihydrolipoylprotein => Enzyme N6-(dihydrolipoyl)lysine. Dihydrolipoylprotein + Lipoyl-carrier protein E2 <=> Glycine cleavage system H + Enzyme N6-(dihydrolipoyl)lysine (R12432, EC 2.3.1.204). Catalysed by lipoyl-[GcvH]:protein N-lipoyltransferase: AUC31_13855.

## Further reactions
* [Lipoyl-carrier protein E2]-N6-octanoyl-L-lysine => Enzyme N6-(dihydrolipoyl)lysine. [Lipoyl-carrier protein E2]-N6-octanoyl-L-lysine + [Fe-S] cluster scaffold protein carrying a [4Fe-4S]2+ cluster + 2 S-Adenosyl-L-methionine + 2 Reduced [2Fe-2S] ferredoxin + 8 H+ <=> Enzyme N6-(dihydrolipoyl)lysine + [Fe-S] cluster scaffold protein + 2 Hydrogen sulfide + 4 Fe2+ + 2 L-Methionine + 2 5'-Deoxyadenosine + 2 Oxidized [2Fe-2S] ferredoxin (R12423, EC 2.8.1.8). Catalysed by lipoyl synthase: AUC31_13445.
* Links Enzyme N6-(dihydrolipoyl)lysine + 2-Methylpropanoyl-CoA and [Dihydrolipoyllysine-residue (2-methylpropanoyl)transferase] S-(2-methylpropanoyl)dihydrolipoyllysine. 2-Methylpropanoyl-CoA + Enzyme N6-(dihydrolipoyl)lysine <=> CoA + [Dihydrolipoyllysine-residue (2-methylpropanoyl)transferase] S-(2-methylpropanoyl)dihydrolipoyllysine (R02662, EC 2.3.1.168). Catalysed by 2-oxoisovalerate dehydrogenase E2 component (dihydrolipoyl transacylase): AUC31_02260.
* Links Enzyme N6-(dihydrolipoyl)lysine + (S)-2-Methylbutanoyl-CoA and [Dihydrolipoyllysine-residue (2-methylpropanoyl)transferase] S-(2-methylbutanoyl)dihydrolipoyllysine. (S)-2-Methylbutanoyl-CoA + Enzyme N6-(dihydrolipoyl)lysine <=> CoA + [Dihydrolipoyllysine-residue (2-methylpropanoyl)transferase] S-(2-methylbutanoyl)dihydrolipoyllysine (R03174, EC 2.3.1.168). Catalysed by 2-oxoisovalerate dehydrogenase E2 component (dihydrolipoyl transacylase): AUC31_02260.
* Links Enzyme N6-(dihydrolipoyl)lysine + 3-Methylbutanoyl-CoA and [Dihydrolipoyllysine-residue (2-methylpropanoyl)transferase] S-(3-methylbutanoyl)dihydrolipoyllysine. 3-Methylbutanoyl-CoA + Enzyme N6-(dihydrolipoyl)lysine <=> CoA + [Dihydrolipoyllysine-residue (2-methylpropanoyl)transferase] S-(3-methylbutanoyl)dihydrolipoyllysine (R04097, EC 2.3.1.168). Catalysed by 2-oxoisovalerate dehydrogenase E2 component (dihydrolipoyl transacylase): AUC31_02260.
* 2-Oxoglutarate + Thiamin diphosphate => 3-Carboxy-1-hydroxypropyl-ThPP. 2-Oxoglutarate + Thiamin diphosphate <=> 3-Carboxy-1-hydroxypropyl-ThPP + CO2 (R00621, EC 1.2.4.2). Catalysed by 2-oxoglutarate dehydrogenase E1 component: AUC31_01165.
* 3-Carboxy-1-hydroxypropyl-ThPP + Enzyme N6-(lipoyl)lysine <=> [Dihydrolipoyllysine-residue succinyltransferase] S-succinyldihydrolipoyllysine + Thiamin diphosphate (R03316, EC 1.2.4.2). Catalysed by 2-oxoglutarate dehydrogenase E1 component: AUC31_01165.
* Links Thiamin diphosphate + 3-Methyl-2-oxobutanoic acid and 2-Methyl-1-hydroxypropyl-ThPP. 3-Methyl-2-oxobutanoic acid + Thiamin diphosphate <=> 2-Methyl-1-hydroxypropyl-ThPP + CO2 (R07599, EC 1.2.4.4). Catalysed by 2-oxoisovalerate dehydrogenase E1 component subunit alpha: AUC31_02270; 2-oxoisovalerate dehydrogenase E1 component subunit beta: AUC31_02265.
* Links 2-Methyl-1-hydroxypropyl-ThPP + Enzyme N6-(lipoyl)lysine and Thiamin diphosphate + [Dihydrolipoyllysine-residue (2-methylpropanoyl)transferase] S-(2-methylpropanoyl)dihydrolipoyllysine. 2-Methyl-1-hydroxypropyl-ThPP + Enzyme N6-(lipoyl)lysine <=> [Dihydrolipoyllysine-residue (2-methylpropanoyl)transferase] S-(2-methylpropanoyl)dihydrolipoyllysine + Thiamin diphosphate (R07600, EC 1.2.4.4). Catalysed by 2-oxoisovalerate dehydrogenase E1 component subunit alpha: AUC31_02270; 2-oxoisovalerate dehydrogenase E1 component subunit beta: AUC31_02265.
* Links Thiamin diphosphate + 4-Methyl-2-oxopentanoate and 3-Methyl-1-hydroxybutyl-ThPP. 4-Methyl-2-oxopentanoate + Thiamin diphosphate <=> 3-Methyl-1-hydroxybutyl-ThPP + CO2 (R07601, EC 1.2.4.4). Catalysed by 2-oxoisovalerate dehydrogenase E1 component subunit alpha: AUC31_02270; 2-oxoisovalerate dehydrogenase E1 component subunit beta: AUC31_02265.
* Links 3-Methyl-1-hydroxybutyl-ThPP + Enzyme N6-(lipoyl)lysine and Thiamin diphosphate + [Dihydrolipoyllysine-residue (2-methylpropanoyl)transferase] S-(3-methylbutanoyl)dihydrolipoyllysine. 3-Methyl-1-hydroxybutyl-ThPP + Enzyme N6-(lipoyl)lysine <=> [Dihydrolipoyllysine-residue (2-methylpropanoyl)transferase] S-(3-methylbutanoyl)dihydrolipoyllysine + Thiamin diphosphate (R07602, EC 1.2.4.4). Catalysed by 2-oxoisovalerate dehydrogenase E1 component subunit alpha: AUC31_02270; 2-oxoisovalerate dehydrogenase E1 component subunit beta: AUC31_02265.
* Links Thiamin diphosphate + (S)-3-Methyl-2-oxopentanoic acid and 2-Methyl-1-hydroxybutyl-ThPP. (S)-3-Methyl-2-oxopentanoic acid + Thiamin diphosphate <=> 2-Methyl-1-hydroxybutyl-ThPP + CO2 (R07603, EC 1.2.4.4). Catalysed by 2-oxoisovalerate dehydrogenase E1 component subunit alpha: AUC31_02270; 2-oxoisovalerate dehydrogenase E1 component subunit beta: AUC31_02265.
* Links 2-Methyl-1-hydroxybutyl-ThPP + Enzyme N6-(lipoyl)lysine and Thiamin diphosphate + [Dihydrolipoyllysine-residue (2-methylpropanoyl)transferase] S-(2-methylbutanoyl)dihydrolipoyllysine. 2-Methyl-1-hydroxybutyl-ThPP + Enzyme N6-(lipoyl)lysine <=> [Dihydrolipoyllysine-residue (2-methylpropanoyl)transferase] S-(2-methylbutanoyl)dihydrolipoyllysine + Thiamin diphosphate (R07604, EC 1.2.4.4). Catalysed by 2-oxoisovalerate dehydrogenase E1 component subunit alpha: AUC31_02270; 2-oxoisovalerate dehydrogenase E1 component subunit beta: AUC31_02265.
* [Dihydrolipoyllysine-residue succinyltransferase] S-glutaryldihydrolipoyllysine => Enzyme N6-(dihydrolipoyl)lysine + Glutaryl-CoA. Glutaryl-CoA + Enzyme N6-(dihydrolipoyl)lysine <=> CoA + [Dihydrolipoyllysine-residue succinyltransferase] S-glutaryldihydrolipoyllysine (R02571, EC 2.3.1.61). Catalysed by 2-oxoglutarate dehydrogenase E2 component (dihydrolipoamide succinyltransferase): AUC31_01170.
* [Dihydrolipoyllysine-residue succinyltransferase] S-succinyldihydrolipoyllysine => Succinyl-CoA + Enzyme N6-(dihydrolipoyl)lysine. Succinyl-CoA + Enzyme N6-(dihydrolipoyl)lysine <=> CoA + [Dihydrolipoyllysine-residue succinyltransferase] S-succinyldihydrolipoyllysine (R02570, EC 2.3.1.61). Catalysed by 2-oxoglutarate dehydrogenase E2 component (dihydrolipoamide succinyltransferase): AUC31_01170.
* (R)-Lipoate => Lipoyl-AMP. ATP + (R)-Lipoate <=> Diphosphate + Lipoyl-AMP (R07770, EC 6.3.1.20). Catalysed by lipoate---protein ligase: AUC31_04665.
* Octanoic acid => [Lipoyl-carrier protein E2]-N6-octanoyl-L-lysine. ATP + Octanoic acid + Lipoyl-carrier protein E2 <=> [Lipoyl-carrier protein E2]-N6-octanoyl-L-lysine + AMP + Diphosphate (R12429, EC 6.3.1.20). Catalysed by lipoate---protein ligase: AUC31_04665.
* (R)-Lipoate => Lipoylprotein. ATP + (R)-Lipoate + Glycine cleavage system H <=> Lipoylprotein + AMP + Diphosphate (R12433, EC 6.3.1.20). Catalysed by lipoate---protein ligase: AUC31_04665.
* Dihydrolipoate => Dihydrolipoyl-AMP. ATP + Dihydrolipoate <=> Dihydrolipoyl-AMP + Diphosphate (R12434). Catalysed by lipoate---protein ligase: AUC31_04665.
* (R)-Lipoate => Enzyme N6-(lipoyl)lysine. ATP + (R)-Lipoate + Lipoyl-carrier protein E2 <=> Enzyme N6-(lipoyl)lysine + AMP + Diphosphate (R12449, EC 6.3.1.20). Catalysed by lipoate---protein ligase: AUC31_04665.

Name of this pathway: Lipoic acid metabolism - Planococcus rifietoensis
KEGG pathway prt00785
Class: Metabolism > Metabolism of cofactors and vitamins

## Modules complete in this genome
* Glycine cleavage system (M00621)
* Pyruvate oxidation, pyruvate => acetyl-CoA (M00307)
* Lipoic acid biosynthesis, animals and bacteria, octanoyl-ACP => dihydrolipoyl-H => dihydrolipoyl-E2 (M00883)
